Isoprenoid biosynthesis in Haladaptatus halobius PSR5

Genome GCF_020618475.1 (Euryarchaeota); 10 of 18 orthologous groups present.

- GlpA, Glycerol-3-phosphate dehydrogenase (COG0578; EC 1.1.5.3): LIW51_RS09110 (WP_227373739.1, 555 aa), LIW51_RS14745 (WP_227374858.1, 414 aa)
  a quinone + sn-glycerol 3-phosphate = dihydroxyacetone phosphate + a quinol
- DAK1, Dihydroxyacetone kinase (COG2376; EC 2.7.1.29;EC 2.7.1.121): LIW51_RS20570 (WP_227376880.1, 334 aa), LIW51_RS20580 (WP_227376882.1, 250 aa)
  dihydroxyacetone + ATP = dihydroxyacetone phosphate + ADP + H(+); dihydroxyacetone + phosphoenolpyruvate = dihydroxyacetone phosphate + pyruvate
- GldA, Glycerol dehydrogenase (COG0371; EC 1.1.1.6): LIW51_RS02260 (WP_227375632.1, 349 aa)
  glycerol + NAD(+) = dihydroxyacetone + NADH + H(+)
- PksG, 3-hydroxy-3-methylglutaryl CoA synthase (COG3425; EC 2.3.3.10): LIW51_RS07630 (WP_227376598.1, 469 aa), LIW51_RS11410 (WP_227374254.1, 445 aa), LIW51_RS17160 (WP_227377688.1, 471 aa)
  acetoacetyl-CoA + acetyl-CoA + H2O = (3S)-3-hydroxy-3-methylglutaryl-CoA + CoA + H(+)
- HMG1, Hydroxymethylglutaryl-CoA reductase (COG1257; EC 1.1.1.34): LIW51_RS12965 (WP_227374534.1, 403 aa)
  (R)-mevalonate + 2 NADP(+) + CoA = (3S)-3-hydroxy-3-methylglutaryl-CoA + 2 NADPH + 2 H(+)
- ERG12, Mevalonate kinase (COG1577; EC 2.7.1.36): LIW51_RS04925 (WP_227376106.1, 327 aa)
  (R)-mevalonate + ATP = (R)-5-phosphomevalonate + ADP + H(+)
- MVD1, Mevalonate pyrophosphate decarboxylase (COG3407; EC 4.1.1.33): LIW51_RS08895 (WP_227373678.1, 324 aa), LIW51_RS34960 (WP_227380145.1, 319 aa)
  (R)-5-diphosphomevalonate + ATP = isopentenyl diphosphate + ADP + CO2 + phosphate
- Idi, Isopentenyldiphosphate isomerase (COG1443; EC 5.3.3.2): LIW51_RS13840 (WP_227374693.1, 198 aa)
  isopentenyl diphosphate = dimethylallyl diphosphate
- LldD, Isopentenyl-diphosphate delta-isomerase (COG1304; EC 5.3.3.2): LIW51_RS05315 (WP_227376178.1, 404 aa)
  isopentenyl diphosphate = dimethylallyl diphosphate
- IspA, Geranylgeranyl pyrophosphate synthase (COG0142; EC 2.5.1.10): LIW51_RS07045 (WP_227376492.1, 351 aa), LIW51_RS15630 (WP_227375021.1, 280 aa)
  isopentenyl diphosphate + (2E)-geranyl diphosphate = (2E,6E)-farnesyl diphosphate + diphosphate
Not found in this genome: GpsA (COG0240), ERG8 (COG3890), Dxr (COG0743), IspD (COG1211), IspE (COG1947), IspF (COG0245), IspG (COG0821), IspH (COG0761)
